Gluconeogenesis in Eutypa lata UCREL1

Class: Carbohydrate biosynthesis. Proteins placed by automatic annotation (unreviewed entries).

Member: triose-phosphate isomerase (EC 5.3.1.1). Genes: UCREL1_8308 (M7SEQ2), UCREL1_9083 (M7TBD2)
  D-glyceraldehyde 3-phosphate = dihydroxyacetone phosphate [RHEA:18585]
Member: phosphoenolpyruvate carboxykinase (ATP) (EC 4.1.1.49). Genes: UCREL1_10072 (M7SFP1)
  oxaloacetate + ATP = phosphoenolpyruvate + ADP + CO2 [RHEA:18617]
